# Rab8a
Organism: Mus musculus (translated from human by orthology)
Evidence: text mining, prediction, high-throughput screens or automatic expansion of pathway diagrams; not curated as such by hand
Identifier: P55258
Protein name: Ras-related protein Rab-8A

Text-mined or predicted regulation:
1. Lrrk1 (Leucine-rich repeat serine/threonine-protein kinase 1) acts on Rab8a [REACH, Sparser; PMID 33459343]
2. Map4k5 (Mitogen-activated protein kinase kinase kinase kinase 5) acts on Rab8a [Sparser; PMID 32227113]
3. Transcription factors without a cited paper, each regulates transcription of Rab8a: Batf, E2f6, Ebf1 [ENCODE-proximal]; Ctcf [ARACNe-GTEx, ENCODE-proximal, PAZAR, DoRothEA confidence D]; E2f4, Spi1 [ENCODE-proximal, PAZAR, DoRothEA confidence D]; Egr1, Ets1, Fos, Foxp1 [PAZAR, DoRothEA confidence D]; Irf3 [ReMap, DoRothEA confidence D]; Myc [RegNetwork, TRED, DoRothEA confidence D]; Vdr [ARACNe-GTEx, PAZAR, DoRothEA confidence D]
4. Phosphorylation at Thr72 by Lrrk1 [REACH, Sparser; PMID 33459343]; Map4k5 [Sparser; PMID 32227113]